Methylglyoxal degradation in Phaeovulum veldkampii DSM 11550

Class: Secondary metabolite metabolism. Proteins placed by automatic annotation (unreviewed entries).

Sub-pathway: (R)-lactate from methylglyoxal
Step 2 of 2: hydroxyacylglutathione hydrolase (EC 3.1.2.6). Genes: gloB (C5F46_08460, A0A2T4JI05)
  an S-(2-hydroxyacyl)glutathione + H2O = a 2-hydroxy carboxylate + glutathione + H(+) [RHEA:21864]
